EMBL GEMs Shewanella japonica KCTC 22435: Transport, Outer Membrane
Organism: Shewanella japonica KCTC 22435
32 reactions and 16 genes.
The model file names no subsystems; reactions are grouped by the subsystem or pathway that their identifiers have in BiGG, VMH, KEGG or MetaCyc, so a group may be only a fragment of its pathway.

- 3,4-Dihydroxybenzoate [extracellular space] <=> 3,4-Dihydroxybenzoate [periplasm]. 3,4DHBZt2, encoded by WP_080915213.1.
- 3-Oxoadipate [extracellular space] <=> 3-Oxoadipate [periplasm]. 3OXOADPt LPAREN ex RPAREN, no gene assigned.
- Adenosine [extracellular space] <=> Adenosine [periplasm]. Adenosine transport via diffusion (extracellular to periplasm), encoded by WP_055023722.1.
- Arsenate [extracellular space] <=> Arsenate [periplasm]. Arsenate transporter (extracellular to periplasm), encoded by WP_055024405.1 or WP_080916234.1.
- Chloramphenicol [periplasm] + H+ [periplasm] => H+ [cytosol] + Chloramphenicol [extracellular space]. Chloramphenicol transport via TolC system, encoded by WP_055023435.1 and WP_080914552.1 and WP_080914553.1.
- Coprogen [extracellular space] + H+ [periplasm] => H+ [cytosol] + Coprogen [periplasm]. Coprogen transport via ton system (extracellular), encoded by (WP_055023795.1 and WP_080915031.1 and WP_080915481.1) or (WP_055023795.1 and WP_055023896.1 and WP_080914757.1 and WP_080915481.1) or (WP_055023795.1 and WP_080914757.1 and WP_080915031.1 and WP_080915481.1).
- Deoxyadenosine [extracellular space] <=> Deoxyadenosine [periplasm]. Deoxyadenosine transport via diffusion (extracellular to periplasm), encoded by WP_055023722.1.
- Deoxycytidine [extracellular space] <=> Deoxycytidine [periplasm]. Deoxycytidine transport via diffusion (extracellular to periplasm), encoded by WP_055023722.1.
- Dodecanoate (n-C12:0) [extracellular space] => Dodecanoate (n-C12:0) [periplasm]. Fatty acid (dodecanoate) transport via facilitated irreversible diffusion (extracellular to periplasm), encoded by WP_080914707.1.
- Doxorubicin [periplasm] + H+ [periplasm] => H+ [cytosol] + Doxorubicin [extracellular space]. Doxorubicin transport via TolC system, encoded by WP_055023435.1 and WP_080914552.1 and WP_080914553.1.
- Deoxyuridine [extracellular space] <=> Deoxyuridine [periplasm]. Deoxyuridine transport via diffusion (extracellular to periplasm), encoded by WP_055023722.1.
- Fusidic acid [periplasm] + H+ [periplasm] => H+ [cytosol] + Fusidic acid [extracellular space]. Fusidic acid transport via TolC system, encoded by WP_055023435.1 and WP_080914552.1 and WP_080914553.1.
- Guanine [extracellular space] <=> Guanine [periplasm]. Guanine transport via diffusion (extracellular to periplasm), encoded by WP_055023722.1 or WP_055024405.1 or WP_080916234.1.
- Hexadecanoate (n-C16:0) [extracellular space] => Hexadecanoate (n-C16:0) [periplasm]. Hexadecanoate transport via facilitated irreversible diffusion (extracellular to periplasm), encoded by WP_080914707.1.
- Hexadecenoate (n-C16:1) [extracellular space] => Hexadecenoate (n-C16:1) [periplasm]. Hexadecenoate transport via facilitated irreversible diffusion (extracellular to periplasm), encoded by WP_080914707.1.
- 4-Hydroxyphenylacetate [extracellular space] <=> 4-Hydroxyphenylacetate [periplasm]. 4-hydroxyphenylacetate transport via diffusion (extracellular to periplasm), encoded by WP_055023036.1 or WP_080914884.1 or WP_080915417.1.
- Isobutyrate [extracellular space] <=> Isobutyrate [periplasm]. Isobutyrate transport via diffusion (extracellular to periplasm), encoded by WP_055024405.1 or WP_080916234.1.
- Inosine [extracellular space] <=> Inosine [periplasm]. Inosine transport via diffusion (extracellular to periplasm), encoded by WP_055023722.1.
- H+ [periplasm] + Minocycline [periplasm] => H+ [cytosol] + Minocycline [extracellular space]. Minocycline transport via TolC system, encoded by WP_055023435.1 and WP_080914552.1 and WP_080914553.1.
- Nitrogen [extracellular space] <=> Nitrogen [periplasm]. Nitrogen exchange, diffusion (extra-organism to periplasm), encoded by WP_055024405.1 or WP_080916234.1.
- Octadecanoate (n-C18:0) [extracellular space] => Octadecanoate (n-C18:0) [periplasm]. Octadecanoate transport via facilitated irreversible diffusion (extracellular to periplasm), encoded by WP_080914707.1.
- Octadecenoate (n-C18:1) [extracellular space] => Octadecenoate (n-C18:1) [periplasm]. Octadecenoate (n-C18:1) transport via facilitated irreversible diffusion (extracellular to periplasm), encoded by WP_080914707.1.
- Oxalate [extracellular space] <=> Oxalate [periplasm]. Oxalate:Formate antiporter (extracellular to periplasm), encoded by WP_055024405.1 or WP_080916234.1.
- Toluene [extracellular space] <=> Toluene [periplasm]. Toluene  outer membrane porin transport, encoded by WP_055024405.1 or WP_080916234.1.
- Tetradecanoate (n-C14:0) [extracellular space] => Tetradecanoate (n-C14:0) [periplasm]. Tetradecanoate transport via facilitated irreversible diffusion (extracellular to periplasm), encoded by WP_080914707.1.
- Tetradecenoate (n-C14:1) [extracellular space] => Tetradecenoate (n-C14:1) [periplasm]. Tetradecenoate transport via facilitated irreversible diffusion (extracellular to periplasm), encoded by WP_080914707.1.
- H+ [periplasm] + Tetracycline [periplasm] => H+ [cytosol] + Tetracycline [extracellular space]. Tetracycline transport via TolC system, encoded by WP_055023435.1 and WP_080914552.1 and WP_080914553.1.
- Uridine [extracellular space] <=> Uridine [periplasm]. Uridine transport via diffusion (extracellular to periplasm), encoded by WP_055023722.1.
- Novobiocin [extracellular space] <=> Novobiocin [periplasm]. Novobiocin transport via diffusion (extracellular to periplasm), spontaneous (no gene).
- H+ [periplasm] + Novobiocin [periplasm] => H+ [cytosol] + Novobiocin [extracellular space]. Novobiocin transport via TolC system, encoded by WP_055023435.1 and WP_080914552.1 and WP_080914553.1.
- Rifampin [extracellular space] <=> Rifampin [periplasm]. Rifampin transport via diffusion (extracellular to periplasm), spontaneous (no gene).
- H+ [periplasm] + Rifampin [periplasm] => H+ [cytosol] + Rifampin [extracellular space]. Rifampin transport via TolC system, encoded by WP_055023435.1 and WP_080914552.1 and WP_080914553.1.